Protein glycosylation in Streptomyces fungicidicus

Class: Protein modification. Proteins placed by automatic annotation (unreviewed entries).

Other members. Genes: CNQ36_14400 (A0A494USJ8)
